Lautropia mirabilis NCTC12852
=============================

Carbohydrate-active enzymes of this genome, by CAZy family (locus or protein name [GenBank protein]).
Taxonomy ID: 47671
Lineage: cellular organisms; Bacteria; Pseudomonadati; Pseudomonadota; Betaproteobacteria; Burkholderiales; Burkholderiaceae; Lautropia
Glycoside Hydrolases (GH) in 22 proteins; GlycosylTransferases (GT) in 39 proteins; Carbohydrate Esterases (CE) in 1 proteins; Carbohydrate-Binding Modules (CBM) in 6 proteins

GH3
  NCTC12852_00648 (BglB) [VEH00247.1]
  NCTC12852_01962 (NagZ) [VEH02825.1]
GH13
  NCTC12852_01889 (NplT) [VEH02663.1]
  NCTC12852_00944 (MalL) [VEH00816.1]
  NCTC12852_00736 (AmS) [VEH00414.1]
GH17
  NCTC12852_01282 [VEH01477.1]
GH17+GT2
  NCTC12852_01281 (AcsaB) [VEH01475.1]
GH23
  NCTC12852_02084 (Mltd_2) [VEH03057.1]
  NCTC12852_00908 [VEH00746.1]
  NCTC12852_00335 (SlT) [VEG99626.1]
  NCTC12852_02387 [VEH03647.1]
GH23+CBM50+CBM50
  NCTC12852_01479 (Mltd_1) [VEH01864.1]
GH32
  NCTC12852_01676 (LevB) [VEH02247.1]
GH50
  NCTC12852_01785 [VEH02465.1]
GH51
  NCTC12852_00074 (AbfA) [VEG99064.1]
GH73
  NCTC12852_01365 (FlgJ) [VEH01641.1]
GH77
  NCTC12852_00697 (MalQ) [VEH00343.1]
GH102
  NCTC12852_00027 (MltA) [VEG98971.1]
GH103
  NCTC12852_01260 (MltB) [VEH01433.1]
GT1
  NCTC12852_01083 [VEH01084.1]
GT2
  NCTC12852_01187 [VEH01293.1]
  NCTC12852_01932 [VEH02765.1]
  NCTC12852_01410 (Suns_2) [VEH01729.1]
  NCTC12852_01186 (WbbL) [VEH01291.1]
  NCTC12852_01132 (HyaD) [VEH01183.1]
  NCTC12852_00052 [VEG99020.1]
  NCTC12852_00072 [VEG99060.1]
  NCTC12852_00404 (PgaC) [VEG99763.1]
GT2+GT2
  NCTC12852_01180 (KfoC) [VEH01279.1]
GT4
  NCTC12852_00284 [VEG99524.1]
  NCTC12852_00312 [VEG99580.1]
  NCTC12852_00306 (Pimb_2) [VEG99569.1]
  NCTC12852_00070 (Pimb_1) [VEG99056.1]
  NCTC12852_00407 (Pimb_4) [VEG99769.1]
  NCTC12852_01081 (MshA) [VEH01080.1]
  NCTC12852_01082 (Pimb_5) [VEH01082.1]
  NCTC12852_00300 [VEG99557.1]
  NCTC12852_00069 [VEG99054.1]
GT4+GT4
  NCTC12852_00405 (Pimb_3) [VEG99765.1]
GT5
  NCTC12852_00695 (GlgA) [VEH00339.1]
GT9
  NCTC12852_02101 (RfaC) [VEH03089.1]
GT14
  NCTC12852_00919 [VEH00766.1]
GT19
  NCTC12852_01667 (LpxB) [VEH02229.1]
GT26
  NCTC12852_00289 (TagA) [VEG99535.1]
GT28
  NCTC12852_00832 (MurG) [VEH00603.1]
GT30
  NCTC12852_02532 (WaaA) [VEH03800.1]
GT35
  NCTC12852_00699 (MalP) [VEH00347.1]
GT51
  NCTC12852_01835 (PbpD) [VEH02562.1]
  NCTC12852_00771 (MrcA) [VEH00483.1]
GT104
  NCTC12852_01426 [VEH01760.1]
GT119
  NCTC12852_00378 (MrdB) [VEG99711.1]
  NCTC12852_00831 (FtsW) [VEH00601.1]
GT121
  NCTC12852_00410 [VEG99775.1]
GT121+GT2
  NCTC12852_01133 (Suns_1) [VEH01185.1]
GTnc
  NCTC12852_00296 (CotsA) [VEG99549.1]
  NCTC12852_02111 (RfaQ) [VEH03109.1]
CE11
  NCTC12852_00838 (LpxC) [VEH00615.1]
CBM48+GH13
  NCTC12852_01540 (Glgb_2) [VEH01984.1]
  NCTC12852_00974 (Glgb_1) [VEH00873.1]
  NCTC12852_00698 (GlgX) [VEH00345.1]
CBM50
  NCTC12852_02200 (YgaU) [VEH03276.1]
  NCTC12852_00503 [VEG99956.1]